L-tryptophan biosynthesis in Parahaliea maris

Class: Amino-acid biosynthesis. Proteins placed by automatic annotation (unreviewed entries).

Sub-pathway: L-tryptophan from chorismate
Step 1 of 5: anthranilate synthase (EC 4.1.3.27). Genes: trpE (FV139_20805, A0A5C8ZLH6)
  chorismate + L-glutamine = anthranilate + pyruvate + L-glutamate + H(+) [RHEA:21732]
Step 2 of 5: anthranilate phosphoribosyltransferase (EC 2.4.2.18). Genes: trpD (FV139_20795, A0A5C8ZKN7)
  N-(5-phospho-beta-D-ribosyl)anthranilate + diphosphate = 5-phospho-alpha-D-ribose 1-diphosphate + anthranilate [RHEA:11768]
Step 3 of 5: phosphoribosylanthranilate isomerase (EC 5.3.1.24). Genes: trpF (FV139_07400, A0A5C9A4N1)
  N-(5-phospho-beta-D-ribosyl)anthranilate = 1-(2-carboxyphenylamino)-1-deoxy-D-ribulose 5-phosphate [RHEA:21540]
Step 4 of 5: indole-3-glycerol-phosphate synthase (EC 4.1.1.48). Genes: trpC (FV139_20790, A0A5C8ZML4)
  1-(2-carboxyphenylamino)-1-deoxy-D-ribulose 5-phosphate + H(+) = (1S,2R)-1-C-(indol-3-yl)glycerol 3-phosphate + CO2 + H2O [RHEA:23476]
Step 5 of 5: tryptophan synthase (EC 4.2.1.20). Genes: trpA (FV139_07410, A0A5C9A4H8), trpB (FV139_07405, A0A5C9A806)
  (1S,2R)-1-C-(indol-3-yl)glycerol 3-phosphate + L-serine = D-glyceraldehyde 3-phosphate + L-tryptophan + H2O [RHEA:10532]
